Organism: Succiniclasticum ruminis DSM 9236. Proteins placed by automatic annotation (unreviewed entries).

Sub-pathway: L-valine from pyruvate
Step 1 of 4: acetolactate synthase (EC 2.2.1.6). Genes: SAMN05216245_10899 (A0A1I2BCM9), SAMN05216245_10898 (A0A1I2BEY0), SAMN05216245_11538 (A0A1I2CXW0), SAMN05216245_11540 (A0A1I2CZH3)
  2 pyruvate + H(+) = (2S)-2-acetolactate + CO2 [RHEA:25249]
Step 2 of 4: ketol-acid reductoisomerase (NADP(+)) (EC 1.1.1.86); ketol-acid reductoisomerase [NAD(P)(+)] (EC 1.1.1.383). Genes: ilvC (SAMN05216245_11539, A0A1I2CY20)
  (2R)-2,3-dihydroxy-3-methylbutanoate + NADP(+) = (2S)-2-acetolactate + NADPH + H(+) [RHEA:22068]
  (2R,3R)-2,3-dihydroxy-3-methylpentanoate + NADP(+) = (S)-2-ethyl-2-hydroxy-3-oxobutanoate + NADPH + H(+) [RHEA:13493]
Step 3 of 4: dihydroxy-acid dehydratase (EC 4.2.1.9). Genes: ilvD (SAMN05216245_11616, A0A1I2D0Y2)
  (2R,3R)-2,3-dihydroxy-3-methylpentanoate = (S)-3-methyl-2-oxopentanoate + H2O [RHEA:27694]
  (2R)-2,3-dihydroxy-3-methylbutanoate = 3-methyl-2-oxobutanoate + H2O [RHEA:24809]

Pathway: L-valine biosynthesis (amino-acid biosynthesis) in Succiniclasticum ruminis DSM 9236.
